Organism: Tachuris rubrigastra. Proteins placed by automatic annotation (unreviewed entries).

Sub-pathway: acetoacetate from (S)-3-hydroxy-3-methylglutaryl-CoA
Step 1 of 1: hydroxymethylglutaryl-CoA lyase (EC 4.1.3.4). Genes: Hmgcll1 (TACRUB_R13022, A0A7K4W9S3), Hmgcl (TACRUB_R06831, A0A7K4WNY7)
  (3S)-3-hydroxy-3-methylglutaryl-CoA = acetoacetate + acetyl-CoA [RHEA:24404]

Pathway: (S)-3-hydroxy-3-methylglutaryl-CoA degradation (metabolic intermediate metabolism) in Tachuris rubrigastra.
